Lipoic acid metabolism - Microbacterium maritypicum
KEGG pathway mliq00785
Organism: Microbacterium maritypicum (Prokaryotes > Bacteria > Actinomycetota > Microbacterium)
Genes are placed on KEGG's reference pathway by orthology. The organism may not use every step.
Class: Metabolism > Metabolism of cofactors and vitamins

Pyruvate oxidation, pyruvate => acetyl-CoA (module M00307, complete in this genome):
1) Pyruvate + Thiamin diphosphate => 2-(alpha-Hydroxyethyl)thiamine diphosphate. Pyruvate + Thiamin diphosphate <=> 2-(alpha-Hydroxyethyl)thiamine diphosphate + CO2 (R00014, EC 1.2.4.1). Catalysed by pyruvate dehydrogenase E1 component: aceE (NMQ05_08250).
2) 2-(alpha-Hydroxyethyl)thiamine diphosphate + Enzyme N6-(lipoyl)lysine <=> [Dihydrolipoyllysine-residue acetyltransferase] S-acetyldihydrolipoyllysine + Thiamin diphosphate (R03270, EC 1.2.4.1). Catalysed by pyruvate dehydrogenase E1 component: aceE.
3) [Dihydrolipoyllysine-residue acetyltransferase] S-acetyldihydrolipoyllysine => Acetyl-CoA + Enzyme N6-(dihydrolipoyl)lysine. Acetyl-CoA + Enzyme N6-(dihydrolipoyl)lysine <=> CoA + [Dihydrolipoyllysine-residue acetyltransferase] S-acetyldihydrolipoyllysine (R02569, EC 2.3.1.12). Catalysed by pyruvate dehydrogenase E2 component (dihydrolipoyllysine-residue acetyltransferase): sucB (NMQ05_08360).
Alternative to steps 1-3: Pyruvate => Acetyl-CoA. Pyruvate + CoA + NAD+ <=> Acetyl-CoA + CO2 + NADH + H+ (R00209, EC 1.2.1.104). Catalysed by pyruvate dehydrogenase E1 component: aceE; dihydrolipoyl dehydrogenase: lpdA (NMQ05_07050), lpdA (NMQ05_08365); pyruvate dehydrogenase E2 component (dihydrolipoyllysine-residue acetyltransferase): sucB.
4) Enzyme N6-(dihydrolipoyl)lysine <=> Enzyme N6-(lipoyl)lysine. Enzyme N6-(dihydrolipoyl)lysine + NAD+ <=> Enzyme N6-(lipoyl)lysine + NADH + H+ (R07618, EC 1.8.1.4). Catalysed by dihydrolipoyl dehydrogenase: lpdA.

Lipoic acid biosynthesis, plants and bacteria, octanoyl-ACP => dihydrolipoyl-E2/H (module M00881, complete in this genome):
1) Octanoyl-[acp] => [Lipoyl-carrier protein E2]-N6-octanoyl-L-lysine. Octanoyl-[acp] + Lipoyl-carrier protein E2 <=> [Lipoyl-carrier protein E2]-N6-octanoyl-L-lysine + Acyl-carrier protein (R12427, EC 2.3.1.181). Catalysed by lipoyl(octanoyl) transferase: lipB (NMQ05_09735).
2) [Lipoyl-carrier protein E2]-N6-octanoyl-L-lysine => Enzyme N6-(dihydrolipoyl)lysine. [Lipoyl-carrier protein E2]-N6-octanoyl-L-lysine + [Fe-S] cluster scaffold protein carrying a [4Fe-4S]2+ cluster + 2 S-Adenosyl-L-methionine + 2 Reduced [2Fe-2S] ferredoxin + 8 H+ <=> Enzyme N6-(dihydrolipoyl)lysine + [Fe-S] cluster scaffold protein + 2 Hydrogen sulfide + 4 Fe2+ + 2 L-Methionine + 2 5'-Deoxyadenosine + 2 Oxidized [2Fe-2S] ferredoxin (R12423, EC 2.8.1.8). Catalysed by lipoyl synthase: lipA (NMQ05_09740).
3) From the substrate of step 1: Octanoyl-[acp] => [Glycine cleavage system H]-N6-octanoyl-L-lysine. Octanoyl-[acp] + Glycine cleavage system H <=> [Glycine cleavage system H]-N6-octanoyl-L-lysine + Acyl-carrier protein (R12428, EC 2.3.1.181). Catalysed by lipoyl(octanoyl) transferase: lipB.
4) [Glycine cleavage system H]-N6-octanoyl-L-lysine => Dihydrolipoylprotein. [Glycine cleavage system H]-N6-octanoyl-L-lysine + [Fe-S] cluster scaffold protein carrying a [4Fe-4S]2+ cluster + 2 S-Adenosyl-L-methionine + 2 Reduced [2Fe-2S] ferredoxin + 8 H+ <=> Dihydrolipoylprotein + [Fe-S] cluster scaffold protein + 2 Hydrogen sulfide + 4 Fe2+ + 2 L-Methionine + 2 5'-Deoxyadenosine + 2 Oxidized [2Fe-2S] ferredoxin (R12424, EC 2.8.1.8). Catalysed by lipoyl synthase: lipA.

Glycine cleavage system (module M00621, complete in this genome):
1) Glycine + Lipoylprotein <=> [Protein]-S8-aminomethyldihydrolipoyllysine + CO2 (R03425, EC 1.4.4.2). Catalysed by glycine cleavage system P protein (glycine dehydrogenase): gcvP (NMQ05_11865); glycine cleavage system P protein (glycine dehydrogenase) subunit 1: gcvPA (NMQ05_01400); glycine cleavage system P protein (glycine dehydrogenase) subunit 2: gcvPB (NMQ05_01405).
2) [Protein]-S8-aminomethyldihydrolipoyllysine + Tetrahydrofolate <=> Dihydrolipoylprotein + 5,10-Methylenetetrahydrofolate + Ammonia (R04125, EC 2.1.2.10). Catalysed by glycine cleavage system T protein (aminomethyltransferase): NMQ05_11875.
3) Dihydrolipoylprotein <=> Lipoylprotein. Dihydrolipoylprotein + NAD+ <=> Lipoylprotein + NADH + H+ (R03815, EC 1.8.1.4). Catalysed by dihydrolipoyl dehydrogenase: lpdA.
4) From the substrate of step 2: Glycine + Tetrahydrofolate => Ammonia + 5,10-Methylenetetrahydrofolate. Glycine + Tetrahydrofolate + NAD+ <=> 5,10-Methylenetetrahydrofolate + Ammonia + CO2 + NADH + H+ (R01221, EC 1.4.1.27). Catalysed by glycine cleavage system P protein (glycine dehydrogenase): gcvP; glycine cleavage system P protein (glycine dehydrogenase) subunit 1: gcvPA; glycine cleavage system P protein (glycine dehydrogenase) subunit 2: gcvPB; dihydrolipoyl dehydrogenase: lpdA; glycine cleavage system T protein (aminomethyltransferase): NMQ05_11875; glycine cleavage system H protein: gcvH (NMQ05_11870).

Further reactions:
Links Enzyme N6-(dihydrolipoyl)lysine + 2-Methylpropanoyl-CoA and [Dihydrolipoyllysine-residue (2-methylpropanoyl)transferase] S-(2-methylpropanoyl)dihydrolipoyllysine. 2-Methylpropanoyl-CoA + Enzyme N6-(dihydrolipoyl)lysine <=> CoA + [Dihydrolipoyllysine-residue (2-methylpropanoyl)transferase] S-(2-methylpropanoyl)dihydrolipoyllysine (R02662, EC 2.3.1.168). Catalysed by 2-oxoisovalerate dehydrogenase E2 component (dihydrolipoyl transacylase): NMQ05_05835, NMQ05_09275, NMQ05_17410.
Links Enzyme N6-(dihydrolipoyl)lysine + (S)-2-Methylbutanoyl-CoA and [Dihydrolipoyllysine-residue (2-methylpropanoyl)transferase] S-(2-methylbutanoyl)dihydrolipoyllysine. (S)-2-Methylbutanoyl-CoA + Enzyme N6-(dihydrolipoyl)lysine <=> CoA + [Dihydrolipoyllysine-residue (2-methylpropanoyl)transferase] S-(2-methylbutanoyl)dihydrolipoyllysine (R03174, EC 2.3.1.168). Catalysed by 2-oxoisovalerate dehydrogenase E2 component (dihydrolipoyl transacylase): NMQ05_05835, NMQ05_09275, NMQ05_17410.
Links Enzyme N6-(dihydrolipoyl)lysine + 3-Methylbutanoyl-CoA and [Dihydrolipoyllysine-residue (2-methylpropanoyl)transferase] S-(3-methylbutanoyl)dihydrolipoyllysine. 3-Methylbutanoyl-CoA + Enzyme N6-(dihydrolipoyl)lysine <=> CoA + [Dihydrolipoyllysine-residue (2-methylpropanoyl)transferase] S-(3-methylbutanoyl)dihydrolipoyllysine (R04097, EC 2.3.1.168). Catalysed by 2-oxoisovalerate dehydrogenase E2 component (dihydrolipoyl transacylase): NMQ05_05835, NMQ05_09275, NMQ05_17410.
2-Oxoglutarate + Thiamin diphosphate => 3-Carboxy-1-hydroxypropyl-ThPP. 2-Oxoglutarate + Thiamin diphosphate <=> 3-Carboxy-1-hydroxypropyl-ThPP + CO2 (R00621, EC 1.2.4.2). Catalysed by multifunctional 2-oxoglutarate metabolism enzyme: NMQ05_11185.
3-Carboxy-1-hydroxypropyl-ThPP + Enzyme N6-(lipoyl)lysine <=> [Dihydrolipoyllysine-residue succinyltransferase] S-succinyldihydrolipoyllysine + Thiamin diphosphate (R03316, EC 1.2.4.2). Catalysed by multifunctional 2-oxoglutarate metabolism enzyme: NMQ05_11185.
Links Thiamin diphosphate + 3-Methyl-2-oxobutanoic acid and 2-Methyl-1-hydroxypropyl-ThPP. 3-Methyl-2-oxobutanoic acid + Thiamin diphosphate <=> 2-Methyl-1-hydroxypropyl-ThPP + CO2 (R07599, EC 1.2.4.4). Catalysed by 2-oxoisovalerate dehydrogenase E1 component subunit alpha: NMQ05_05845, pdhA (NMQ05_09285), NMQ05_17420; 2-oxoisovalerate dehydrogenase E1 component subunit beta: NMQ05_05840, NMQ05_09280, NMQ05_17415.
Links 2-Methyl-1-hydroxypropyl-ThPP + Enzyme N6-(lipoyl)lysine and Thiamin diphosphate + [Dihydrolipoyllysine-residue (2-methylpropanoyl)transferase] S-(2-methylpropanoyl)dihydrolipoyllysine. 2-Methyl-1-hydroxypropyl-ThPP + Enzyme N6-(lipoyl)lysine <=> [Dihydrolipoyllysine-residue (2-methylpropanoyl)transferase] S-(2-methylpropanoyl)dihydrolipoyllysine + Thiamin diphosphate (R07600, EC 1.2.4.4). Catalysed by 2-oxoisovalerate dehydrogenase E1 component subunit alpha: NMQ05_05845, pdhA, NMQ05_17420; 2-oxoisovalerate dehydrogenase E1 component subunit beta: NMQ05_05840, NMQ05_09280, NMQ05_17415.
Links Thiamin diphosphate + 4-Methyl-2-oxopentanoate and 3-Methyl-1-hydroxybutyl-ThPP. 4-Methyl-2-oxopentanoate + Thiamin diphosphate <=> 3-Methyl-1-hydroxybutyl-ThPP + CO2 (R07601, EC 1.2.4.4). Catalysed by 2-oxoisovalerate dehydrogenase E1 component subunit alpha: NMQ05_05845, pdhA, NMQ05_17420; 2-oxoisovalerate dehydrogenase E1 component subunit beta: NMQ05_05840, NMQ05_09280, NMQ05_17415.
Links 3-Methyl-1-hydroxybutyl-ThPP + Enzyme N6-(lipoyl)lysine and Thiamin diphosphate + [Dihydrolipoyllysine-residue (2-methylpropanoyl)transferase] S-(3-methylbutanoyl)dihydrolipoyllysine. 3-Methyl-1-hydroxybutyl-ThPP + Enzyme N6-(lipoyl)lysine <=> [Dihydrolipoyllysine-residue (2-methylpropanoyl)transferase] S-(3-methylbutanoyl)dihydrolipoyllysine + Thiamin diphosphate (R07602, EC 1.2.4.4). Catalysed by 2-oxoisovalerate dehydrogenase E1 component subunit alpha: NMQ05_05845, pdhA, NMQ05_17420; 2-oxoisovalerate dehydrogenase E1 component subunit beta: NMQ05_05840, NMQ05_09280, NMQ05_17415.
Links Thiamin diphosphate + (S)-3-Methyl-2-oxopentanoic acid and 2-Methyl-1-hydroxybutyl-ThPP. (S)-3-Methyl-2-oxopentanoic acid + Thiamin diphosphate <=> 2-Methyl-1-hydroxybutyl-ThPP + CO2 (R07603, EC 1.2.4.4). Catalysed by 2-oxoisovalerate dehydrogenase E1 component subunit alpha: NMQ05_05845, pdhA, NMQ05_17420; 2-oxoisovalerate dehydrogenase E1 component subunit beta: NMQ05_05840, NMQ05_09280, NMQ05_17415.
Links 2-Methyl-1-hydroxybutyl-ThPP + Enzyme N6-(lipoyl)lysine and Thiamin diphosphate + [Dihydrolipoyllysine-residue (2-methylpropanoyl)transferase] S-(2-methylbutanoyl)dihydrolipoyllysine. 2-Methyl-1-hydroxybutyl-ThPP + Enzyme N6-(lipoyl)lysine <=> [Dihydrolipoyllysine-residue (2-methylpropanoyl)transferase] S-(2-methylbutanoyl)dihydrolipoyllysine + Thiamin diphosphate (R07604, EC 1.2.4.4). Catalysed by 2-oxoisovalerate dehydrogenase E1 component subunit alpha: NMQ05_05845, pdhA, NMQ05_17420; 2-oxoisovalerate dehydrogenase E1 component subunit beta: NMQ05_05840, NMQ05_09280, NMQ05_17415.
[Dihydrolipoyllysine-residue succinyltransferase] S-succinyldihydrolipoyllysine => Succinyl-CoA + Enzyme N6-(dihydrolipoyl)lysine. Succinyl-CoA + Enzyme N6-(dihydrolipoyl)lysine <=> CoA + [Dihydrolipoyllysine-residue succinyltransferase] S-succinyldihydrolipoyllysine (R02570, EC 2.3.1.61). Catalysed by multifunctional 2-oxoglutarate metabolism enzyme: NMQ05_11185.
(R)-Lipoate => Lipoyl-AMP. ATP + (R)-Lipoate <=> Diphosphate + Lipoyl-AMP (R07770, EC 6.3.1.20). Catalysed by lipoate---protein ligase: NMQ05_15845.
Octanoic acid => [Lipoyl-carrier protein E2]-N6-octanoyl-L-lysine. ATP + Octanoic acid + Lipoyl-carrier protein E2 <=> [Lipoyl-carrier protein E2]-N6-octanoyl-L-lysine + AMP + Diphosphate (R12429, EC 6.3.1.20). Catalysed by lipoate---protein ligase: NMQ05_15845.
(R)-Lipoate => Lipoylprotein. ATP + (R)-Lipoate + Glycine cleavage system H <=> Lipoylprotein + AMP + Diphosphate (R12433, EC 6.3.1.20). Catalysed by lipoate---protein ligase: NMQ05_15845.
Dihydrolipoate => Dihydrolipoyl-AMP. ATP + Dihydrolipoate <=> Dihydrolipoyl-AMP + Diphosphate (R12434). Catalysed by lipoate---protein ligase: NMQ05_15845.
(R)-Lipoate => Enzyme N6-(lipoyl)lysine. ATP + (R)-Lipoate + Lipoyl-carrier protein E2 <=> Enzyme N6-(lipoyl)lysine + AMP + Diphosphate (R12449, EC 6.3.1.20). Catalysed by lipoate---protein ligase: NMQ05_15845.

Modules complete in this genome:
Glycine cleavage system (M00621)
Pyruvate oxidation, pyruvate => acetyl-CoA (M00307)
Lipoic acid biosynthesis, plants and bacteria, octanoyl-ACP => dihydrolipoyl-E2/H (M00881)
